A KEGG organism pathway
Organism: Acinetobacter zhairuonensis (Prokaryotes > Bacteria > other Gammaproteobacteria > Acinetobacter)
Genes are placed on KEGG's reference pathway by orthology. The organism may not use every step.
Only part of this genome's gene assignments is listed here.

[Reaction sequence 1]
1. L-Serine <=> O-Acetyl-L-serine. L-Serine + Acetyl-CoA <=> O-Acetyl-L-serine + CoA (R00586, EC 2.3.1.30). Catalysed by serine O-acetyltransferase: cysE (ACJQW4_15970).
2. O-Acetyl-L-serine + Hydrogen sulfide => L-Cysteine. O-Acetyl-L-serine + Hydrogen sulfide <=> L-Cysteine + Acetate (R00897, EC 2.5.1.47). Catalysed by cysteine synthase: cysK (ACJQW4_13805).

[Reaction sequence 2 (genes listed for only part of it)]
1. L-Methionine => S-Adenosyl-L-methionine. Orthophosphate + Diphosphate + S-Adenosyl-L-methionine <=> ATP + L-Methionine + H2O (R00177, EC 2.5.1.6). Catalysed by S-adenosylmethionine synthetase: metK (ACJQW4_15525).
2. S-Adenosyl-L-methionine => S-Adenosyl-L-homocysteine. Reaction R04858.
3. S-Adenosyl-L-homocysteine => L-Homocysteine. S-Adenosyl-L-homocysteine + H2O <=> Adenosine + L-Homocysteine (R00192, EC 3.13.2.1). Catalysed by adenosylhomocysteinase: ahcY (ACJQW4_10210).
4. L-Serine + L-Homocysteine => L-Cystathionine. Reaction R01290.

[Further reactions]
L-Aspartate => 4-Phospho-L-aspartate. ATP + L-Aspartate <=> ADP + 4-Phospho-L-aspartate (R00480, EC 2.7.2.4). Catalysed by aspartate kinase: ACJQW4_10925.
4-Phospho-L-aspartate => L-Aspartate 4-semialdehyde. L-Aspartate 4-semialdehyde + Orthophosphate + NADP+ <=> 4-Phospho-L-aspartate + NADPH + H+ (R02291, EC 1.2.1.11). Catalysed by aspartate-semialdehyde dehydrogenase: asd (ACJQW4_03045).
L-Homoserine <=> O-Succinyl-L-homoserine. Succinyl-CoA + L-Homoserine <=> CoA + O-Succinyl-L-homoserine (R01777, EC 2.3.1.46). Catalysed by homoserine O-acetyltransferase/O-succinyltransferase: metX (ACJQW4_02810).
L-Homoserine => O-Acetyl-L-homoserine. Acetyl-CoA + L-Homoserine <=> CoA + O-Acetyl-L-homoserine (R01776, EC 2.3.1.31). Catalysed by homoserine O-acetyltransferase/O-succinyltransferase: metX.
(S)-2-Aminobutanoate => gamma-L-Glutamyl-L-2-aminobutyrate. ATP + L-Glutamate + (S)-2-Aminobutanoate <=> ADP + Orthophosphate + gamma-L-Glutamyl-L-2-aminobutyrate (R10993, EC 6.3.2.2). Catalysed by glutamate---cysteine ligase: gshA (ACJQW4_05645).
O-Phospho-L-serine <=> 3-Phosphonooxypyruvate. O-Phospho-L-serine + 2-Oxoglutarate <=> 3-Phosphonooxypyruvate + L-Glutamate (R04173, EC 2.6.1.52). Catalysed by phosphoserine aminotransferase: serC (ACJQW4_00270).
3-Phosphonooxypyruvate <=> 3-Phospho-D-glycerate. 3-Phospho-D-glycerate + NAD+ <=> 3-Phosphonooxypyruvate + NADH + H+ (R01513, EC 1.1.1.95). Catalysed by D-3-phosphoglycerate dehydrogenase / 2-oxoglutarate reductase: serA (ACJQW4_06655).
O-Phospho-L-serine => L-Cysteine. O-Phospho-L-serine + Hydrogen sulfide <=> L-Cysteine + Orthophosphate (R07274, EC 2.5.1.47). Catalysed by cysteine synthase: cysK.
O-Acetyl-L-serine => S-Sulfo-L-cysteine. O-Acetyl-L-serine + Thiosulfate <=> S-Sulfo-L-cysteine + Acetate (R03132, EC 2.5.1.144). Catalysed by S-sulfo-L-cysteine synthase (O-acetyl-L-serine-dependent): cysM (ACJQW4_08055).
(2R)-3-Sulfolactate <=> 3-Sulfopyruvate. (2R)-3-Sulfolactate + NAD+ <=> 3-Sulfopyruvate + NADH + H+ (R07136, EC 1.1.1.37). Catalysed by malate dehydrogenase: ACJQW4_07275.

The pathway described above: Cysteine and methionine metabolism - Acinetobacter zhairuonensis
KEGG pathway azu00270
Class: Metabolism > Amino acid metabolism

[Modules complete in this genome]
Cysteine biosynthesis, serine => cysteine (M00021)
